L-proline degradation into L-glutamate in Maribacter hydrothermalis

Class: Amino-acid degradation. Proteins placed by automatic annotation (unreviewed entries).

Sub-pathway: L-glutamate from L-proline
Step 2 of 2: L-glutamate gamma-semialdehyde dehydrogenase (EC 1.2.1.88). Genes: A9200_13120 (A0A1B7ZDZ8)
  L-glutamate 5-semialdehyde + NAD(+) + H2O = L-glutamate + NADH + 2 H(+) [RHEA:30235]
